# Phytohormone action > abscisic acid > transport

Organism: Allium sativum
Source: MapMan bin assignment (PLAZA 5.0)

Phytohormone action > abscisic acid > transport > abscisic acid transporter (AIT) (1):
Asa8G06022

Phytohormone action > abscisic acid > transport > abscisic acid transporter (ABCG31) (1):
Asa5G05640

Identifier: 11.1.4
Parent bin: Phytohormone action > abscisic acid
Child terms with annotated genes: Phytohormone action > abscisic acid > transport > abscisic acid transporter (AIT) (1); Phytohormone action > abscisic acid > transport > abscisic acid transporter (ABCG31) (1)
